Pathway: Base excision repair - Myotis lucifugus (little brown bat)
KEGG pathway mlf03410
Organism: Myotis lucifugus (little brown bat) (Eukaryotes > Animals > Mammals > Chiroptera)
Genes are placed on KEGG's reference pathway by orthology. The organism may not use every step.
Class: Genetic Information Processing > Replication and repair

Genes
- POLE (102440157): LOW QUALITY PROTEIN: DNA polymerase epsilon catalytic subunit A [K02324; EC 2.7.7.7]
- POLE2 (102432523): DNA polymerase epsilon subunit 2 isoform X1 [K02325; EC 2.7.7.7]
- POLE3 (102434695): DNA polymerase epsilon subunit 3 [K02326; EC 2.7.7.7]
- POLD1 (102428691): LOW QUALITY PROTEIN: DNA polymerase delta catalytic subunit [K02327; EC 2.7.7.7]
- POLD2 (102435922): DNA polymerase delta subunit 2 isoform X1 [K02328]
- POLB (102443223): DNA polymerase beta isoform X1 [K02330; EC 2.7.7.7, 4.2.99.-]
- POLG (102424498): DNA polymerase subunit gamma-1 [K02332; EC 2.7.7.7]
- POLG2 (102417506): DNA polymerase gamma 2 [K02333]
- POLD3 (102433503): DNA polymerase delta subunit 3 isoform X1 [K03504]
- POLD4 (102430884): DNA polymerase delta subunit 4 isoform X2 [K03505]
- POLE4 (102423340): LOW QUALITY PROTEIN: DNA polymerase epsilon subunit 4 [K03506; EC 2.7.7.7]
- POLL (102428615): DNA polymerase lambda isoform X2 [K03512; EC 2.7.7.7, 4.2.99.-]
- MUTYH (102431707): adenine DNA glycosylase isoform X1 [K03575; EC 3.2.2.31]
- UNG (102431086): uracil-DNA glycosylase isoform X1 [K03648; EC 3.2.2.27]
- MPG (102420114): DNA-3-methyladenine glycosylase [K03652; EC 3.2.2.21]
- OGG1 (102421130): N-glycosylase/DNA lyase isoform X1 [K03660; EC 3.2.2.-, 4.2.99.18]
- FEN1 (102435517): flap endonuclease 1 [K04799; EC 3.1.-.-]
- PCNA (102418168): proliferating cell nuclear antigen [K04802]
- PARG (102421790): poly(ADP-ribose) glycohydrolase isoform X2 [K07759; EC 3.2.1.143]
- PNKP (102423873): bifunctional polynucleotide phosphatase/kinase [K08073; EC 3.1.3.32, 2.7.1.78]
- NEIL1 (102418007): LOW QUALITY PROTEIN: endonuclease 8-like 1 [K10567; EC 3.2.2.-, 4.2.99.18]
- NEIL2 (102430149): endonuclease 8-like 2 [K10568; EC 3.2.2.-, 4.2.99.18]
- NEIL3 (102436089): LOW QUALITY PROTEIN: endonuclease 8-like 3 [K10569; EC 3.2.2.-, 4.2.99.18]
- 102426172: DNA ligase 1 [K10747; EC 6.5.1.1, 6.5.1.6, 6.5.1.7]
- RFC1 (102422273): replication factor C subunit 1 isoform X1 [K10754]
- RFC4 (102430577): replication factor C subunit 4 isoform X1 [K10755]
- RFC2 (102430934): replication factor C subunit 2 isoform X2 [K10755]
- RFC3 (102437136): replication factor C subunit 3 [K10756]
- APEX1 (102423369): DNA-(apurinic or apyrimidinic site) lyase [K10771; EC 3.1.11.2]
- NTHL1 (102422413): LOW QUALITY PROTEIN: endonuclease III-like protein 1 [K10773; EC 3.2.2.-, 4.2.99.18]
- LIG3 (102418503): DNA ligase 3 isoform X6 [K10776; EC 6.5.1.1]
- PARP3 (102420541): poly [ADP-ribose] polymerase 3 [K10798; EC 2.4.2.-]
- PARP4 (102428551): LOW QUALITY PROTEIN: poly [ADP-ribose] polymerase 4 [K10798; EC 2.4.2.-]
- SMUG1 (102433171): single-strand selective monofunctional uracil DNA glycosylase [K10800; EC 3.2.2.-]
- MBD4 (102432161): methyl-CpG-binding domain protein 4 isoform X1 [K10801; EC 3.2.2.-]
- HMGB1 (102420405): high mobility group protein B1 [K10802]
- XRCC1 (102426027): DNA-repair protein XRCC1 [K10803]
- 102427523: DNA-repair protein XRCC1 [K10803]
- TDP1 (102433401): tyrosyl-DNA phosphodiesterase 1 [K10862; EC 3.1.4.-]
- APTX (102436912): aprataxin isoform X1 [K10863; EC 3.6.1.70, 3.6.1.71, 3.6.1.72]
- ADPRS (102432969): poly(ADP-ribose) glycohydrolase ARH3 [K11687; EC 3.2.1.143]
- TDG (102421436): G/T mismatch-specific thymine DNA glycosylase isoform X1 [K20813; EC 3.2.2.29]
- PARP1 (102441916): poly [ADP-ribose] polymerase 1 [K24070; EC 2.4.2.30]
- PARP2 (102422861): poly [ADP-ribose] polymerase 2 [K28005; EC 2.4.2.30]
